Predicted complex DTWD1-LTBP3-LY86-TGFB1
Organism: Homo sapiens
Complex Portal accession: CPX-23086

Components:
LY86 (Lymphocyte antigen 86, UniProt O95711)
TGFB1 (Transforming growth factor beta-1 proprotein, UniProt P01137)
DTWD1 (tRNA-uridine aminocarboxypropyltransferase 1, UniProt Q8N5C7)
LTBP3 (Latent-transforming growth factor beta-binding protein 3, UniProt Q9NS15)

hu.MAP: huMAP3_01813.1
Evidence: machine learning method evidence used in automatic assertion (ECO:0008004)